UMP biosynthesis via de novo pathway in Reichenbachiella agariperforans

Class: Pyrimidine metabolism. Proteins placed by automatic annotation (unreviewed entries).

Sub-pathway: (S)-dihydroorotate from bicarbonate
Step 1 of 3: carbamoyl-phosphate synthase (glutamine-hydrolyzing) (EC 6.3.5.5); glutaminase (EC 3.5.1.2). Genes: carA (SAMN04488028_104221, A0A1M6RLE4)
  hydrogencarbonate + L-glutamine + 2 ATP + H2O = carbamoyl phosphate + L-glutamate + 2 ADP + phosphate + 2 H(+) [RHEA:18633]
  L-glutamine + H2O = L-glutamate + NH4(+) [RHEA:15889]
Step 2 of 3: aspartate carbamoyltransferase (EC 2.1.3.2). Genes: pyrB (SAMN04488028_101329, A0A1M6JUS9)
  carbamoyl phosphate + L-aspartate = N-carbamoyl-L-aspartate + phosphate + H(+) [RHEA:20013]

Sub-pathway: orotate from (S)-dihydroorotate (quinone route)
Step 1 of 1: dihydroorotate dehydrogenase (quinone) (EC 1.3.5.2). Genes: pyrD (SAMN04488028_11520, A0A1M6WVF2)
  (S)-dihydroorotate + a quinone = orotate + a quinol [RHEA:30187]

Sub-pathway: UMP from orotate
Step 1 of 2: orotate phosphoribosyltransferase (EC 2.4.2.10). Genes: pyrE (SAMN04488028_105110, A0A1M6SQN8)
  orotidine 5'-phosphate + diphosphate = orotate + 5-phospho-alpha-D-ribose 1-diphosphate [RHEA:10380]
Step 2 of 2: orotidine-5'-phosphate decarboxylase (EC 4.1.1.23). Genes: pyrF (SAMN04488028_11096, A0A1M6W2J7)
  orotidine 5'-phosphate + H(+) = UMP + CO2 [RHEA:11596]

Not placed at a step:
Other members. Genes: SAMN04488028_10179 (A0A1M6J800)
